Ergothioneine biosynthesis in Kitasatospora atroaurantiaca

Class: Amino-acid biosynthesis. Proteins placed by automatic annotation (unreviewed entries).

Member: glutamate--cysteine ligase (EC 6.3.2.2). Genes: egtA (FB465_5900, A0A561EYQ7)
  L-cysteine + L-glutamate + ATP = gamma-L-glutamyl-L-cysteine + ADP + phosphate + H(+) [RHEA:13285]
Member: L-histidine N(alpha)-methyltransferase (EC 2.1.1.44). Genes: egtD (FB465_5897, A0A561EYQ3)
  L-histidine + 3 S-adenosyl-L-methionine = hercynine + 3 S-adenosyl-L-homocysteine + 3 H(+) [RHEA:38471]
Member: gamma-glutamyl hercynylcysteine S-oxide synthase (EC 1.14.99.50). Genes: egtB (FB465_5899, A0A561EYQ8)
  gamma-L-glutamyl-L-cysteine + hercynine + O2 = gamma-L-glutamyl-hercynylcysteine S-oxide + H2O [RHEA:42672]
Member: gamma-glutamyl hercynylcysteine S-oxide hydrolase (EC 3.5.1.118). Genes: egtC (FB465_5898, A0A561EYQ0)
  gamma-L-glutamyl-hercynylcysteine S-oxide + H2O = S-(hercyn-2-yl)-L-cysteine S-oxide + L-glutamate [RHEA:42684]
